CTP biosynthesis via de novo pathway in Clavibacter phaseoli

Class: Pyrimidine metabolism. Proteins placed by automatic annotation (unreviewed entries).

Sub-pathway: UDP from UMP (UMPK route)
Step 1 of 1: UMP kinase (EC 2.7.4.22). Genes: pyrH (ITJ42_01840, A0A8I0S910)
  UMP + ATP = UDP + ADP [RHEA:24400]

Sub-pathway: CTP from UDP
Step 2 of 2: CTP synthase (glutamine hydrolyzing) (EC 6.3.4.2). Genes: pyrG (ITJ42_12495, A0A8I0SAG9)
  UTP + L-glutamine + ATP + H2O = CTP + L-glutamate + ADP + phosphate + 2 H(+) [RHEA:26426]
  UTP + NH4(+) + ATP = CTP + ADP + phosphate + 2 H(+) [RHEA:16597]
  L-glutamine + H2O = L-glutamate + NH4(+) [RHEA:15889]
